MapMan bin: Cellular respiration > oxidative phosphorylation > NADH dehydrogenase complex > module Q (electron output) > component NQO4
Species: Triticum aestivum
Database: MapMan bin assignment (PLAZA 5.0)
Identifier: 2.4.1.2.1
Parent bin: Cellular respiration > oxidative phosphorylation > NADH dehydrogenase complex > module Q (electron output)

Genes assigned to this bin (2):
- TraesCS6D03G0312000
- TraesCS3D03G0902800
